Subunit: FAM200B
Organism: Homo sapiens

Predicted complexes listed under this subunit:
ZBED11, ZBED8L [hu.MAP3]